# Other types of O-glycan biosynthesis - Corynebacterium yudongzhengii
KEGG pathway cyz00514
Organism: Corynebacterium yudongzhengii (Prokaryotes > Bacteria > Actinomycetota > Corynebacterium)
Derived from the reference map by orthology, which does not show that the pathway is active here.
Only part of this genome's gene assignments is listed here.
Class: Metabolism > Glycan biosynthesis and metabolism

[Reactions]
- Dolichyl phosphate D-mannose + [Protein]-L-serine <=> Dolichyl phosphate + G13027 (R07620, EC 2.4.1.109). Catalysed by dolichyl-phosphate-mannose-protein mannosyltransferase: C3B44_07955.
